Protein lipoylation via endogenous pathway in Aliiroseovarius halocynthiae

Class: Protein modification. Proteins placed by automatic annotation (unreviewed entries).

Sub-pathway: protein N(6)-(lipoyl)lysine from octanoyl-[acyl-carrier-protein]
Step 1 of 2: lipoyl(octanoyl) transferase (EC 2.3.1.181). Genes: lipB (FIL88_09715, A0A545SR91)
  octanoyl-[ACP] + L-lysyl-[protein] = N(6)-octanoyl-L-lysyl-[protein] + holo-[ACP] + H(+) [RHEA:17665]
Step 2 of 2: lipoyl synthase (EC 2.8.1.8). Genes: lipA (FIL88_02635, A0A545SU62), lipA (FIL88_06280, A0A545SW29)
  [[Fe-S] cluster scaffold protein carrying a second [4Fe-4S](2+) cluster] + N(6)-octanoyl-L-lysyl-[protein] + 2 oxidized [2Fe-2S]-[ferredoxin] + 2 S-adenosyl-L-methionine + 4 H(+) = [[Fe-S] cluster scaffold protein] + N(6)-[(R)-dihydrolipoyl]-L-lysyl-[protein] + 4 Fe(3+) + 2 hydrogen sulfide + 2 5'-deoxyadenosine + 2 L-methionine + 2 reduced [2Fe-2S]-[ferredoxin] [RHEA:16585]
